Tricarboxylic acid cycle in Motilimonas pumila

Class: Carbohydrate metabolism. Proteins placed by automatic annotation (unreviewed entries).

Sub-pathway: isocitrate from oxaloacetate
Step 1 of 2: citrate synthase (unknown stereospecificity) (EC 2.3.3.16); citrate (Si)-synthase (EC 2.3.3.1). Genes: D1Z90_15355 (A0A418YBZ1)
  oxaloacetate + acetyl-CoA + H2O = citrate + CoA + H(+) [RHEA:16845]
Step 2 of 2: aconitate hydratase (EC 4.2.1.3); 2-methylisocitrate dehydratase (EC 4.2.1.99). Genes: acnB (D1Z90_05305, A0A418YI60)
  citrate = D-threo-isocitrate [RHEA:10336]
  (2S,3R)-3-hydroxybutane-1,2,3-tricarboxylate = 2-methyl-cis-aconitate + H2O [RHEA:17941]

Sub-pathway: succinate from succinyl-CoA (ligase route)
Step 1 of 1: succinate--CoA ligase (ADP-forming) (EC 6.2.1.5); succinate--CoA ligase (GDP-forming) (EC 6.2.1.4). Genes: sucC (D1Z90_15390, A0A418YBW9), sucD (D1Z90_15395, A0A418YBY6)
  succinate + ATP + CoA = succinyl-CoA + ADP + phosphate [RHEA:17661]
  GTP + succinate + CoA = succinyl-CoA + GDP + phosphate [RHEA:22120]

Sub-pathway: fumarate from succinate (eukaryal route)
Step 1 of 1: succinate dehydrogenase (EC 1.3.5.1). Genes: D1Z90_15370 (A0A418YC20)
  a quinone + succinate = fumarate + a quinol [RHEA:40523]

Not placed at a step:
Other members. Genes: sdhD (D1Z90_15365, A0A418YBV4)
